# Cell wall organisation > cellulose > cellulose synthase complex (CSC) > CSC trafficking

Organism: Amborella trichopoda
Source: MapMan bin assignment (PLAZA 5.0)

Cell wall organisation > cellulose > cellulose synthase complex (CSC) > CSC trafficking > regulatory protein (SHOU4) (2):
ATR0954G001 ATR0626G160

Cell wall organisation > cellulose > cellulose synthase complex (CSC) > CSC trafficking > regulatory protein (PATROL1) (2):
- ATR1096G139
- ATR0757G158

Identifier: 21.1.1.3
Parent bin: Cell wall organisation > cellulose > cellulose synthase complex (CSC)
Child terms with annotated genes: Cell wall organisation > cellulose > cellulose synthase complex (CSC) > CSC trafficking > regulatory protein (SHOU4) (2); Cell wall organisation > cellulose > cellulose synthase complex (CSC) > CSC trafficking > regulatory protein (PATROL1) (2)
